Hypericibacter-adhaerens (paromita98/RECONSTRUCTION-OF-GENOME-SCALE-METABOLIC-MODEL): methylglyoxal degradation III
Organism: Hypericibacter adhaerens
26 reactions and 6 genes.

1. Glycerol:NAD+ oxidoreductase, EC 1.1.1.21, 1.1.1.139
   NAD + Glycerol <=> H+ + NADH + D-Glyceraldehyde  (cytosol)
   Genes: NZ_CP042582_1_1403109_1404215 or NZ_CP042582_1_4538686_4539510 or NZ_CP042582_1_4682220_4681402
   KEGG R01036; MetaNetX MNXR95709

2. Glycerol:NADP+ oxidoreductase, EC 1.1.1.21, 1.1.1.139
   NADP + Glycerol <=> H+ + NADPH + D-Glyceraldehyde  (cytosol)
   Genes: NZ_CP042582_1_2697268_2696261 or NZ_CP042582_1_4538686_4539510 or NZ_CP042582_1_4682220_4681402
   KEGG R01041; MetaNetX MNXR95711

3. Xylitol:NADP+ oxidoreductase, EC 1.1.1.21, 1.1.1.139
   NADP + Xylitol <=> H+ + NADPH + Xylose  (cytosol)
   Genes: NZ_CP042582_1_4538686_4539510 or NZ_CP042582_1_4682220_4681402
   KEGG R01431; MetaNetX MNXR105261

4. L-Arabitol:NAD+ 1-oxidoreductase, EC 1.1.1.21, 1.1.1.139
   NAD + L-Lyxitol <=> H+ + NADH + L-Arabinose  (cytosol)
   Genes: NZ_CP042582_1_4538686_4539510 or NZ_CP042582_1_4682220_4681402
   KEGG R01758; MetaNetX MNXR107157

5. L-Arabitol:NADP+ 1-oxidoreductase, EC 1.1.1.21, 1.1.1.139
   NADP + L-Lyxitol <=> H+ + NADPH + L-Arabinose  (cytosol)
   Genes: NZ_CP042582_1_4538686_4539510 or NZ_CP042582_1_4682220_4681402
   KEGG R01759; MetaNetX MNXR107158

6. D-Glucitol:NADP+ 1-oxidoreductase, EC 1.1.1.21, 1.1.1.139
   NADP + Sorbitol <=> H+ + D-Glucose + NADPH  (cytosol)
   Genes: NZ_CP042582_1_4538686_4539510 or NZ_CP042582_1_4682220_4681402

7. Propane-1,2-diol:NAD+ 1-oxidoreductase, EC 1.1.1.55
   NADP + 1,2-Propanediol <=> H+ + NADPH + Lactaldehyde  (cytosol)
   Genes: NZ_CP042582_1_2697310_2696267 or NZ_CP042582_1_4538686_4539510 or NZ_CP042582_1_4682220_4681402
   KEGG R02259, R02577; MetaNetX MNXR107414

8. Lactaldehyde:NAD+ 1-oxidoreductase, EC 1.1.1.21, 1.1.1.139
   NAD + Lactaldehyde <=> H+ + NADH + 2-Oxopropanal  (cytosol)
   Genes: NZ_CP042582_1_4538686_4539510 or NZ_CP042582_1_4682220_4681402
   KEGG R02531, R10715; MetaNetX MNXR95715

9. (R)-Lactaldehyde:NAD+ oxidoreductase, EC 1.1.1.21, 1.1.1.139
   NAD + D-Lactaldehyde <=> H+ + NADH + 2-Oxopropanal  (cytosol)
   Genes: NZ_CP042582_1_4682202_4681402
   KEGG R02527; MetaNetX MNXR101008

10. Lactaldehyde:NAD+ 1-oxidoreductase, EC 1.1.1.21, 1.1.1.139
   NAD + L-Lactaldehyde <=> H+ + NADH + 2-Oxopropanal  (cytosol)
   Genes: NZ_CP042582_1_4538686_4539510 or NZ_CP042582_1_4682220_4681402

11. Alditol:NAD+ 1-oxidoreductase, EC 1.1.1.21, 1.1.1.139
   NAD + Alditol <=> H+ + NADH + Aldose  (cytosol)
   Genes: NZ_CP042582_1_4538686_4539510 or NZ_CP042582_1_4682220_4681402
   KEGG R02819; MetaNetX MNXR107749

12. Alditol:NADP+ 1-oxidoreductase, EC 1.1.1.21, 1.1.1.139
   NADP + Alditol <=> H+ + NADPH + Aldose  (cytosol)
   Genes: NZ_CP042582_1_4538686_4539510 or NZ_CP042582_1_4682220_4681402
   KEGG R02820; MetaNetX MNXR107750

13. galactitol:NAD+ 1-oxidoreductase, EC 1.1.1.21, 1.1.1.139
   H+ + NADH + Galactose <=> NAD + Dulcose  (cytosol)
   Genes: NZ_CP042582_1_4538686_4539510 or NZ_CP042582_1_4682220_4681402
   KEGG R01093; MetaNetX MNXR106821

14. galactitol:NADP+ 1-oxidoreductase, EC 1.1.1.21, 1.1.1.139
   H+ + NADPH + Galactose <=> NADP + Dulcose  (cytosol)
   Genes: NZ_CP042582_1_4538686_4539510 or NZ_CP042582_1_4682220_4681402
   KEGG R01095; MetaNetX MNXR100003

15. galactitol:NAD+ 1-oxidoreductase, EC 1.1.1.21, 1.1.1.139
   H+ + NADH + beta D-Galactose <=> NAD + Dulcose  (cytosol)
   Genes: NZ_CP042582_1_4538686_4539510 or NZ_CP042582_1_4682220_4681402

16. galactitol:NAD+ 1-oxidoreductase, EC 1.1.1.21, 1.1.1.139
   H+ + NADH + alpha-D-Galactose <=> NAD + Dulcose  (cytosol)
   Genes: NZ_CP042582_1_4538686_4539510 or NZ_CP042582_1_4682220_4681402

17. galactitol:NADP+ 1-oxidoreductase, EC 1.1.1.21, 1.1.1.139
   H+ + NADPH + beta D-Galactose <=> NADP + Dulcose  (cytosol)
   Genes: NZ_CP042582_1_4538686_4539510 or NZ_CP042582_1_4682220_4681402

18. galactitol:NADP+ 1-oxidoreductase, EC 1.1.1.21, 1.1.1.139
   H+ + NADPH + alpha-D-Galactose <=> NADP + Dulcose  (cytosol)
   Genes: NZ_CP042582_1_4538686_4539510 or NZ_CP042582_1_4682220_4681402

19. xylitol:NADP+ oxidoreductase, EC 1.1.1.21, 1.1.1.139
   NADP + Xylitol <=> H+ + NADPH + alpha-D-Xylose  (cytosol)
   Genes: NZ_CP042582_1_4538686_4539510 or NZ_CP042582_1_4682220_4681402

20. xylitol:NADP+ oxidoreductase, EC 1.1.1.21, 1.1.1.139
   NADP + Xylitol <=> H+ + NADPH + beta-D-Xylose  (cytosol)
   Genes: NZ_CP042582_1_4538686_4539510 or NZ_CP042582_1_4682220_4681402

21. L-Arabitol:NAD+ 1-oxidoreductase, EC 1.1.1.21, 1.1.1.139
   NAD + L-Lyxitol <=> H+ + NADH + beta-L-Arabinose  (cytosol)
   Genes: NZ_CP042582_1_4538686_4539510 or NZ_CP042582_1_4682220_4681402

22. L-Arabitol:NADP+ 1-oxidoreductase, EC 1.1.1.21, 1.1.1.139
   NADP + L-Lyxitol <=> H+ + NADPH + beta-L-Arabinose  (cytosol)
   Genes: NZ_CP042582_1_4538686_4539510 or NZ_CP042582_1_4682220_4681402

23. L-Arabitol:NAD+ 1-oxidoreductase, EC 1.1.1.21, 1.1.1.139
   NAD + L-Lyxitol <=> H+ + NADH + alpha-L-Arabinose  (cytosol)
   Genes: NZ_CP042582_1_4538686_4539510 or NZ_CP042582_1_4682220_4681402

24. L-Arabitol:NADP+ 1-oxidoreductase, EC 1.1.1.21, 1.1.1.139
   NADP + L-Lyxitol <=> H+ + NADPH + alpha-L-Arabinose  (cytosol)
   Genes: NZ_CP042582_1_4538686_4539510 or NZ_CP042582_1_4682220_4681402

25. Propane-1,2-diol:NAD+ 1-oxidoreductase, EC 1.1.1.55
   NADP + (2S)-propane-1,2-diol <=> H+ + NADPH + L-Lactaldehyde  (cytosol)
   Genes: NZ_CP042582_1_2697310_2696267 or NZ_CP042582_1_4538686_4539510 or NZ_CP042582_1_4682220_4681402

26. Propane-1,2-diol:NAD+ 1-oxidoreductase, EC 1.1.1.21, 1.1.1.139
   NADP + (R)-1,2-Propanediol <=> H+ + NADPH + D-Lactaldehyde  (cytosol)
   Genes: NZ_CP042582_1_4538686_4539510 or NZ_CP042582_1_4682220_4681402